Pyridoxal phosphate biosynthesis in Pelolinea submarina MO-CFX1

Genome GCF_003966975.1 (Chloroflexota); 2 of 8 orthologous groups present.

- SNZ1, Pyridoxal 5'-phosphate synthase subunit PdxS (COG0214; EC 4.3.3.6): Pelsub_RS01350 (WP_116225283.1, 295 aa)
- SNZ2, Pyridoxal 5'-phosphate synthase subunit PdxT (glutamine amidotransferase) (COG0311; EC 4.3.3.6): Pelsub_RS01355 (WP_116225284.1, 192 aa)
Not found in this genome: PdxB (COG1052), dxs (COG1154), pdxA (COG1995), pdxJ (COG0854), pdxK (COG2240), pdxH (COG0259)
